Pentose phosphate pathway - Baekduia sp. Peel2402
KEGG pathway baek00030
Organism: Baekduia sp. Peel2402
Genes are placed on KEGG's reference pathway by orthology. The organism may not use every step.
Only part of this genome's gene assignments is listed here.
Class: Metabolism > Carbohydrate metabolism

Pentose phosphate pathway, oxidative phase, glucose-6P => ribulose-5P (module M00006, partly present)
Step 1: beta-D-Glucose 6-phosphate => D-Glucono-1,5-lactone 6-phosphate. Reaction R02736 or R10907.
Step 2: D-Glucono-1,5-lactone 6-phosphate => 6-Phospho-D-gluconate. Reaction R02035.
Step 3: 6-Phospho-D-gluconate => D-Ribulose 5-phosphate. 6-Phospho-D-gluconate + NADP+ <=> D-Ribulose 5-phosphate + CO2 + NADPH + H+ (R01528, EC 1.1.1.44). Catalysed by 6-phosphogluconate dehydrogenase: gnd (ACT01A_09210). Alternatively: 6-Phospho-D-gluconate + NAD+ <=> D-Ribulose 5-phosphate + CO2 + NADH + H+ (R10221, EC 1.1.1.343). Catalysed by 6-phosphogluconate dehydrogenase: gnd.
